L-proline biosynthesis in Bradyrhizobium jicamae

Class: Amino-acid biosynthesis. Proteins placed by automatic annotation (unreviewed entries).

Sub-pathway: L-glutamate 5-semialdehyde from L-glutamate
Step 1 of 2: glutamate 5-kinase (EC 2.7.2.11). Genes: proB (CQ12_28950, A0A0R3M8Q4)
  L-glutamate + ATP = L-glutamyl 5-phosphate + ADP [RHEA:14877]
Step 2 of 2: glutamate-5-semialdehyde dehydrogenase (EC 1.2.1.41). Genes: proA (CQ12_28945, A0A0R3MEA1)
  L-glutamate 5-semialdehyde + phosphate + NADP(+) = L-glutamyl 5-phosphate + NADPH + H(+) [RHEA:19541]

Sub-pathway: L-proline from L-glutamate 5-semialdehyde
Step 1 of 1: pyrroline-5-carboxylate reductase (EC 1.5.1.2). Genes: proC (CQ12_20375, A0A0R3LKY7)
  L-proline + NADP(+) = (S)-1-pyrroline-5-carboxylate + NADPH + 2 H(+) [RHEA:14109]
  L-proline + NAD(+) = (S)-1-pyrroline-5-carboxylate + NADH + 2 H(+) [RHEA:14105]
